A KEGG organism pathway
Organism: Streptomyces auratus (Prokaryotes > Bacteria > Actinomycetota > Streptomyces)
Derived from the reference map by orthology, which does not show that the pathway is active here.

[Reactions]
L-Methionine => S-Adenosyl-L-methionine. Orthophosphate + Diphosphate + S-Adenosyl-L-methionine <=> ATP + L-Methionine + H2O (R00177, EC 2.5.1.6). Catalysed by S-adenosylmethionine synthetase: metK (SU9_005090).
cis-beta-D-Glucosyl-2-hydroxycinnamate => cis-2-Hydroxycinnamate. cis-beta-D-Glucosyl-2-hydroxycinnamate + H2O <=> cis-2-Hydroxycinnamate + D-Glucose (R04998, EC 3.2.1.21). Catalysed by beta-glucosidase: SU9_009990; beta-glucosidase: SU9_010545.

This pathway is Biosynthesis of various plant secondary metabolites - Streptomyces auratus.
KEGG pathway sauh00999
Class: Metabolism > Biosynthesis of other secondary metabolites
